One subsystem of EMBL GEMs Kibdelosporangium phytohabitans KLBMP1111, a genome-scale metabolic model of Kibdelosporangium phytohabitans KLBMP1111: 6 reactions and 5 genes.
The model file names no subsystems; reactions are grouped by the subsystem or pathway that their identifiers have in BiGG, VMH, KEGG or MetaCyc, so a group may be only a fragment of its pathway.

reaction | equation | compartment | EC | gene rule | PMID
Catechol 2 3 dioxygenase | O2 + Catechol -> 2-Hydroxymuconate semialdehyde | cytosol | 1.13.11.2 | WP_054291123.1 | -
2 Hydroxymuconate semialdehyde | H2O + Nicotinamide adenine dinucleotide + 2-Hydroxymuconate semialdehyde -> 3 H+ + Nicotinamide adenine dinucleotide - reduced + 2-Hydroxymuconate | cytosol | 1.2.1.85 | WP_054293412.1 | -
4 oxalocrotonate tautomerase | 2-Hydroxymuconate <-> 4-oxalocrotonate | cytosol | 5.3.2.6 | WP_054294084.1 | -
4 oxalocrotonate decarboxylase | H+ + 4-oxalocrotonate -> CO2 + 2-Oxopent-4-enoate | cytosol | - | WP_083471541.1 | -
2 hydroxymuconic semi aldehyde | H2O + 2-Hydroxymuconate semialdehyde -> Formate + 2 H+ + 2-Oxopent-4-enoate | cytosol | 3.7.1.9 | WP_054290922.1 | -
Toluene monooxygenase  pWW0 | H+ + Nicotinamide adenine dinucleotide - reduced + O2 + Toluene -> H2O + Nicotinamide adenine dinucleotide + Benzyl alcohol | cytosol | 1.14.13, 1.14.13. | - | -

Genes: WP_083471541.1, WP_054294084.1, WP_054291123.1, WP_054293412.1, WP_054290922.1

Subsystem: Aromatic Compounds Degradation, Toluene Pathway